Organism: Natrialba taiwanensis DSM 12281. Proteins placed by automatic annotation (unreviewed entries).

Sub-pathway: 2-amino-4-hydroxy-6-hydroxymethyl-7,8-dihydropteridine diphosphate from 7,8-dihydroneopterin triphosphate
Step 3 of 4: dihydroneopterin aldolase (EC 4.1.2.25). Genes: mptD (C484_13051, L9ZV21)
  7,8-dihydroneopterin = 6-hydroxymethyl-7,8-dihydropterin + glycolaldehyde [RHEA:10540]
Step 4 of 4: 2-amino-4-hydroxy-6-hydroxymethyldihydropteridine diphosphokinase (EC 2.7.6.3). Genes: mptE (C484_19082, L9ZG67)
  6-hydroxymethyl-7,8-dihydropterin + ATP = (7,8-dihydropterin-6-yl)methyl diphosphate + AMP + H(+) [RHEA:11412]

Pathway: tetrahydrofolate biosynthesis (cofactor biosynthesis) in Natrialba taiwanensis DSM 12281.
